Protein lipoylation via exogenous pathway in Winogradskyella eximia

Class: Protein modification. Proteins placed by automatic annotation (unreviewed entries).

Sub-pathway: protein N(6)-(lipoyl)lysine from lipoate
Step 1 of 2: lipoate--protein ligase (EC 6.3.1.20). Genes: DFQ10_1059 (A0A3D9H2M4)
  L-lysyl-[lipoyl-carrier protein] + (R)-lipoate + ATP = N(6)-[(R)-lipoyl]-L-lysyl-[lipoyl-carrier protein] + AMP + diphosphate + H(+) [RHEA:49288]
